Target: OPN4
Organism: Homo sapiens
Evidence: text mining, prediction, high-throughput screens or automatic expansion of pathway diagrams; not curated as such by hand
Identifier: Q9UHM6
Protein name: Melanopsin

Text-mined or predicted regulation:
- Transcription factors without a cited paper, each regulates transcription of OPN4: CTCF, EGR1, ESR1, FOXA1, GATA3, STAT1, TFAP2C [PAZAR, DoRothEA confidence D]